5-phospho-alpha-D-ribose 1-diphosphate biosynthesis in Rhizobacter terrae

Class: Metabolic intermediate biosynthesis. Proteins placed by automatic annotation (unreviewed entries).

Sub-pathway: 5-phospho-alpha-D-ribose 1-diphosphate from D-ribose 5-phosphate (route I)
Step 1 of 1: ribose-phosphate diphosphokinase (EC 2.7.6.1). Genes: prs (DZC73_19680, A0A3N7HNT0)
  D-ribose 5-phosphate + ATP = 5-phospho-alpha-D-ribose 1-diphosphate + AMP + H(+) [RHEA:15609]
